Organism: Dioscorea dumetorum
Source: MapMan bin assignment (PLAZA 5.0)

Genes assigned to this bin (1):
- DDU739G0520

MapMan bin: Cell wall organisation > cellulose > cellulose synthase complex (CSC) > microtubule-dependent CSC insertion > microtubule-interacting protein (CC)
Identifier: 21.1.1.4.1
Parent bin: Cell wall organisation > cellulose > cellulose synthase complex (CSC) > microtubule-dependent CSC insertion
